Thiamine diphosphate biosynthesis in Talaromyces amestolkiae

Class: Cofactor biosynthesis. Proteins placed by automatic annotation (unreviewed entries).

Sub-pathway: thiamine phosphate from 4-amino-2-methyl-5-diphosphomethylpyrimidine and 4-methyl-5-(2-phosphoethyl)-thiazole
Step 1 of 1: thiamine phosphate synthase (EC 2.5.1.3); hydroxyethylthiazole kinase (EC 2.7.1.50). Genes: BHQ10_007102 (A0A364L5I9)
  2-[(2R,5Z)-2-carboxy-4-methylthiazol-5(2H)-ylidene]ethyl phosphate + 4-amino-2-methyl-5-(diphosphooxymethyl)pyrimidine + 2 H(+) = thiamine phosphate + CO2 + diphosphate [RHEA:47844]
  4-methyl-5-(2-phosphooxyethyl)-thiazole + 4-amino-2-methyl-5-(diphosphooxymethyl)pyrimidine + H(+) = thiamine phosphate + diphosphate [RHEA:22328]
  2-(2-carboxy-4-methylthiazol-5-yl)ethyl phosphate + 4-amino-2-methyl-5-(diphosphooxymethyl)pyrimidine + 2 H(+) = thiamine phosphate + CO2 + diphosphate [RHEA:47848]
  5-(2-hydroxyethyl)-4-methylthiazole + ATP = 4-methyl-5-(2-phosphooxyethyl)-thiazole + ADP + H(+) [RHEA:24212]

Not placed at a step:
Member. Genes: BHQ10_005621 (A0A364L1B9)
  N(6)-(pyridoxal phosphate)-L-lysyl-[4-amino-5-hydroxymethyl-2-methylpyrimidine phosphate synthase] + L-histidyl-[4-amino-5-hydroxymethyl-2-methylpyrimidine phosphate synthase] + 2 Fe(3+) + 4 H2O = L-lysyl-[4-amino-5-hydroxymethyl-2-methylpyrimidine phosphate synthase] + (2S)-2-amino-5-hydroxy-4-oxopentanoyl-[4-amino-5-hydroxymethyl-2-methylpyrimidine phosphate synthase] + 4-amino-2-methyl-5-(phosphooxymethyl)pyrimidine + 3-oxopropanoate + 2 Fe(2+) + 2 H(+) [RHEA:65756]
